Organism: Capsicum annuum
Source: MapMan bin assignment (PLAZA 5.0)

Genes assigned to this bin (3):
- CAN.G713.11
- CAN.G713.12
- CAN.G874.62

MapMan bin: Protein translocation > nucleus > nucleocytoplasmic transport > GTPase (Ran)
Identifier: 23.5.1.3
Parent bin: Protein translocation > nucleus > nucleocytoplasmic transport
